Rasd2
Organism: Rattus norvegicus (translated from human by orthology)
Identifier: P63033
Protein name: GTP-binding protein Rhes

Regulation collected from pathway and interaction resources:
1. A0A8I5ZXN2 acts on Rasd2 [HPRD, PhosphoPoint; PMID 15761153]
2. Acvr1 (Activin receptor type-1) acts on Rasd2 [HPRD, PhosphoPoint; PMID 15761153]
3. Prdm1 inhibits Rasd2 [SPIKE; PMID 16849320]
4. Prkaca acts on Rasd2 [PhosphoSite; PMID 23999124]
5. Tgfbr1 acts on Rasd2 [HPRD, PhosphoPoint; PMID 15761153]
6. A0A0G2JSI8 regulates transcription of Rasd2 [HTRIdb; PMID 20610535]
7. Phosphorylation at Ser239 by Prkaca [PhosphoSite]
8. Binding partners, no direction known: Pik3ca [HINT, HPRD; PMID 14724584, 16757351]